Amino acid metabolism > degradation > cysteine
Sorghum bicolor, MapMan bin assignment (PLAZA 5.0)

Identifier: 4.2.6
Parent bin: Amino acid metabolism > degradation
Child terms with annotated genes: Amino acid metabolism > degradation > cysteine > mercaptopyruvate sulfurtransferase (2); Amino acid metabolism > degradation > cysteine > sulfur dioxygenase (1); Amino acid metabolism > degradation > cysteine > cysteine desulfhydrase (2)

Amino acid metabolism > degradation > cysteine > mercaptopyruvate sulfurtransferase (2):
- LOC8074692 (thiosulfate/3-mercaptopyruvate sulfurtransferase 1, mitochondrial)
- LOC8070128 (thiosulfate/3-mercaptopyruvate sulfurtransferase 2)

Amino acid metabolism > degradation > cysteine > sulfur dioxygenase (1):
- LOC8060399 (persulfide dioxygenase ETHE1 homolog, mitochondrial)

Amino acid metabolism > degradation > cysteine > cysteine desulfhydrase (2):
LOC8078148, LOC110433861
